Valine, leucine and isoleucine degradation in unclassified Sutterella (metagenomic species pangenome msp_1056)
Subsystem of Gut microbiome atlas model msp_1056, a genome-scale metabolic model of unclassified Sutterella (metagenomic species pangenome msp_1056). It holds 7 reactions.
The model file names no subsystems; reactions are grouped by the subsystem or pathway that their identifiers have in BiGG, VMH, KEGG or MetaCyc, so a group may be only a fragment of its pathway.

1. L-Leucine:2-oxoglutarate aminotransferase (rxn00806), EC 2.6.1.42, 2.6.1.6, 2.6.1.67
   2-Oxoglutarate + L-Leucine <-> L-Glutamate + 4MOP  (cytosol)

2. L-Valine:2-oxoglutarate aminotransferase (rxn00903), EC 2.6.1.42, 2.6.1.6
   2-Oxoglutarate + L-Valine <-> L-Glutamate + 3-Methyl-2-oxobutanoate  (cytosol)

3. L-Isoleucine:2-oxoglutarate aminotransferase (rxn01575), EC 2.6.1.42
   2-Oxoglutarate + L-Isoleucine <-> L-Glutamate + 3MOP  (cytosol)

4. (S)-Methylmalonate semialdehyde:NAD+ oxidoreductase (rxn02729), EC 1.2.1.3
   H2O + NAD + 3-Oxo-2-methylpropanoate -> NADH + 2 H+ + Methylmalonate  (cytosol)

5. 3-Hydroxyisopentyl-CoA hydro-lyase (rxn02888), EC 4.2.1.17
   3-Hydroxyisovaleryl-CoA -> H2O + Dimethylacryloyl-CoA  (cytosol)

6. (2S,3S)-3-Hydroxy-2-methylbutanoyl-CoA hydro-liase (rxn02934), EC 4.2.1.17
   2-methyl-3-hydroxy-butyryl-CoA <-> H2O + Tiglyl-CoA  (cytosol)

7. (S)-3-Hydroxyisobutyryl-CoA hydro-lyase (rxn02949), EC 4.2.1.17
   H2O + Methacrylyl-CoA <-> (S)-3-Hydroxyisobutyryl-CoA  (cytosol)